# Protein translocation > nucleus > nuclear pore complex (NPC)

Organism: Lotus japonicus
Source: MapMan bin assignment (MapMan store resource 543)

Protein translocation > nucleus > nuclear pore complex (NPC) > outer ring (14):
lotjagi1g1v0006600, lotjagi1g1v0009600, lotjagi1g1v0175100, lotjagi1g1v0656200, lotjagi2g1v0285300, lotjagi2g1v0421100, lotjagi2g1v0440600, lotjagi3g1v0296200_lc, lotjagi3g1v0351500, lotjagi3g1v0411500, lotjagi4g1v0291200, lotjagi5g1v0084300_lc, lotjagi5g1v0090400_lc, lotjagi6g1v0354700

Protein translocation > nucleus > nuclear pore complex (NPC) > inner ring (5):
- lotjagi1g1v0310400
- lotjagi1g1v0420500_lc
- lotjagi3g1v0381700
- lotjagi3g1v0531200
- lotjagi4g1v0457000

Protein translocation > nucleus > nuclear pore complex (NPC) > linker subcomplex (2):
- lotjagi6g1v0073400
- lotjagi3g1v0011200

Protein translocation > nucleus > nuclear pore complex (NPC) > transmembrane ring (1):
lotjagi2g1v0241300

Protein translocation > nucleus > nuclear pore complex (NPC) > nuclear basket (4):
- lotjagi3g1v0015500
- lotjagi3g1v0131500
- lotjagi5g1v0256400
- lotjagi6g1v0015800

Protein translocation > nucleus > nuclear pore complex (NPC) > central subcomplex (5):
- lotjagi1g1v0600000
- lotjagi2g1v0397500
- lotjagi5g1v0201600
- lotjagi1g1v0580200
- lotjagi3g1v0020500

Protein translocation > nucleus > nuclear pore complex (NPC) > cytoplasmic filaments (2):
lotjagi3g1v0541000, lotjagi5g1v0067400

Identifier: 23.5.1
Parent bin: Protein translocation > nucleus
Child terms with annotated genes: Protein translocation > nucleus > nuclear pore complex (NPC) > outer ring (14); Protein translocation > nucleus > nuclear pore complex (NPC) > inner ring (5); Protein translocation > nucleus > nuclear pore complex (NPC) > linker subcomplex (2); Protein translocation > nucleus > nuclear pore complex (NPC) > transmembrane ring (1); Protein translocation > nucleus > nuclear pore complex (NPC) > nuclear basket (4); Protein translocation > nucleus > nuclear pore complex (NPC) > central subcomplex (5); Protein translocation > nucleus > nuclear pore complex (NPC) > cytoplasmic filaments (2)
